Organism: Thalassococcus halodurans. Proteins placed by automatic annotation (unreviewed entries).

Sub-pathway: 5-aminolevulinate from glycine
Step 1 of 1: 5-aminolevulinate synthase (EC 2.3.1.37). Genes: SAMN04488045_1157 (A0A1H5VSS2)
  succinyl-CoA + glycine + H(+) = 5-aminolevulinate + CO2 + CoA [RHEA:12921]

Sub-pathway: coproporphyrinogen-III from 5-aminolevulinate
Step 1 of 4: porphobilinogen synthase (EC 4.2.1.24). Genes: SAMN04488045_1137 (A0A1H5VQ12)
  2 5-aminolevulinate = porphobilinogen + 2 H2O + H(+) [RHEA:24064]
Step 2 of 4: hydroxymethylbilane synthase (EC 2.5.1.61). Genes: hemC (SAMN04488045_0596, A0A1H5TGY0)
  4 porphobilinogen + H2O = hydroxymethylbilane + 4 NH4(+) [RHEA:13185]
Step 4 of 4: uroporphyrinogen decarboxylase (EC 4.1.1.37). Genes: hemE (SAMN04488045_0595, A0A1H5TGV4)
  uroporphyrinogen III + 4 H(+) = coproporphyrinogen III + 4 CO2 [RHEA:19865]

Sub-pathway: protoporphyrinogen-IX from coproporphyrinogen-III (AdoMet route)
Step 1 of 1: coproporphyrinogen dehydrogenase (EC 1.3.98.3). Genes: SAMN04488045_2572 (A0A1H5ZRN4)
  coproporphyrinogen III + 2 S-adenosyl-L-methionine = protoporphyrinogen IX + 2 5'-deoxyadenosine + 2 L-methionine + 2 CO2 [RHEA:15425]

Sub-pathway: protoporphyrin-IX from protoporphyrinogen-IX
Step 1 of 1. Genes: SAMN04488045_2281 (A0A1H5YV12)
  protoporphyrinogen IX + 3 A = protoporphyrin IX + 3 AH2 [RHEA:62000]

Pathway: protoporphyrin-IX biosynthesis (porphyrin-containing compound metabolism) in Thalassococcus halodurans.
